NAD biosynthesis in Mycobacterium ulcerans Agy99

Genome GCF_000013925.1 (Actinomycetota); 6 of 9 orthologous groups present.

- NadB, Aspartate oxidase (COG0029; EC 1.4.3.16): MUL_RS08410 (WP_011739700.1, 524 aa)
  L-aspartate + O2 = iminosuccinate + H2O2
- NadA, Quinolinate synthase (COG0379; EC 2.5.1.72): MUL_RS08405 (WP_011739699.1, 352 aa)
  iminosuccinate + dihydroxyacetone phosphate = quinolinate + phosphate + 2 H2O + H(+)
- NadC, Nicotinate-nucleotide pyrophosphorylase (COG0157; EC 2.4.2.19): MUL_RS08415 (WP_011739701.1, 285 aa)
  nicotinate beta-D-ribonucleotide + CO2 + diphosphate = quinolinate + 5-phospho-alpha-D-ribose 1-diphosphate + 2 H(+)
- PncB, Nicotinate phosphoribosyltransferase (COG1488; EC 6.3.4.21): MUL_RS20440 (WP_011741606.1, 438 aa)
  5-phospho-alpha-D-ribose 1-diphosphate + nicotinate + ATP + H2O = nicotinate beta-D-ribonucleotide + ADP + phosphate + diphosphate
- NadE, NAD+ synthase (COG0171; EC 6.3.1.5): MUL_RS19300 (WP_011741435.1, 680 aa)
  deamido-NAD(+) + NH4(+) + ATP = AMP + diphosphate + NAD(+) + H(+)
- PncC, Nicotinamide mononucleotide deamidase (COG1546; EC 3.5.1.42): MUL_RS15420 (WP_083421659.1, 423 aa)
  beta-nicotinamide D-ribonucleotide + H2O = nicotinate beta-D-ribonucleotide + NH4(+)
Not found in this genome: NadD (COG1057), NadR (COG1056), NadR3 (COG3172)
